A KEGG organism pathway
Organism: Diachasma alloeum (Eukaryotes > Animals > Insects > Hymenoptera)
The steps and any description are KEGG's general ones. This genome's genes are matched to them by orthology.

Interactions and regulation (reference wiring, genes placed by orthology):
Hrs binds TSG101.
Tnpo-SR binds Cpsf6.
Cpsf6 binds Tnpo-SR.
Ran binds emb.
Cdk9 phosphorylates Nelf-A group (Nelf-A, NELF-B, TH1, Nelf-E) and spt4/107043892 [SUPT5H]/107043893 [SUPT5H].

Genes:
BicD (107036359): protein bicaudal D isoform X1 [K18739]
Jasper (107039440): PC4 and SFRS1-interacting protein isoform X1 [K25057]
107038629: putative peptidyl-prolyl cis-trans isomerase dodo [K09578; EC 5.2.1.8]
114841253: putative peptidyl-prolyl cis-trans isomerase dodo [K09578; EC 5.2.1.8]
Snr1 (107039947): SWI/SNF-related matrix-associated actin-dependent regulator of chromatin subfamily B member 1 [K11648]
Cpsf6 (107044074): cleavage and polyadenylation specificity factor subunit CG7185 isoform X1 [K14398]
Tnpo-SR (107040972): transportin-3 [K15436]
107040054: E3 SUMO-protein ligase RanBP2 [K12172; EC 2.3.2.-]
107040486: nuclear pore complex protein Nup153 [K14296]
107041694: CREB-binding protein isoform X1 [K04498; EC 2.3.1.48]
KAT2A (107039861): histone acetyltransferase KAT2A [K06062; EC 2.3.1.48]
Cdk9 (107045371): cyclin-dependent kinase 9 [K02211; EC 2.7.11.22, 2.7.11.23]
107035918: cyclin-T [K15188]
107037539: cyclin-T2 [K15188]
Su(Tpl) (107044017): RNA polymerase II elongation factor Ell [K15183]
ear (107048119): protein ENL-like [K15187]
Nelf-A (107042325): negative elongation factor A [K15179]
NELF-B (107048518): negative elongation factor B [K15180]
TH1 (107046692): negative elongation factor D [K15181]
Nelf-E (107048524): negative elongation factor E [K15182]
spt4 (107046465): transcription elongation factor SPT4 [K15171]
107043892: transcription elongation factor SPT5 [K15172]
107043893: transcription elongation factor SPT5 [K15172]
emb (107041813): exportin-1 [K14290]
Ran (107044125): GTP-binding nuclear protein Ran [K07936]
107046152: furin-like protease 1 [K01349; EC 3.4.21.75]
Hrs (107038748): hepatocyte growth factor-regulated tyrosine kinase substrate [K12182]
TSG101 (107044535): tumor susceptibility gene 101 protein [K12183]
Vps20 (107037538): charged multivesicular body protein 6 isoform X1 [K12195]
shrb (107044570): charged multivesicular body protein 4b [K12194]
ALiX (107044802): programmed cell death 6-interacting protein [K12200]
Vps4 (107045280): vacuolar protein sorting-associated protein 4B [K12196]

Name of this pathway: Viral life cycle - HIV-1 - Diachasma alloeum
KEGG pathway dam03250
Class: Genetic Information Processing > Information processing in viruses
